L-proline biosynthesis in Paragonimus heterotremus

Class: Amino-acid biosynthesis. Proteins placed by automatic annotation (unreviewed entries).

Sub-pathway: L-glutamate 5-semialdehyde from L-ornithine
Step 1 of 1: ornithine aminotransferase (EC 2.6.1.13). Genes: PHET_03336 (A0A8J4SRL9)
  a 2-oxocarboxylate + L-ornithine = L-glutamate 5-semialdehyde + an L-alpha-amino acid [RHEA:13877]

Sub-pathway: L-proline from L-glutamate 5-semialdehyde
Step 1 of 1: pyrroline-5-carboxylate reductase (EC 1.5.1.2). Genes: PHET_02190 (A0A8J4SSN9)
  L-proline + NADP(+) = (S)-1-pyrroline-5-carboxylate + NADPH + 2 H(+) [RHEA:14109]
